A KEGG organism pathway
Organism: Anopheles stephensi (Asian malaria mosquito) (Eukaryotes > Animals > Insects > Diptera)
Derived from the reference map by orthology, which does not show that the pathway is active here.

Interactions and regulation (reference wiring, genes placed by orthology)
* Pex1 is linked to Pex6 (relation type not given).
* Pex7 is linked to Pex5 (relation type not given).
* Pex5 is linked to Pex14 (relation type not given).
* 118511195 [PEX13]/118517338 [PEX13] is linked to Pex14 (relation type not given).

Genes
* Pex16 (118503569): peroxisomal membrane protein PEX16 [K13335]
* Pex3 (118505853): peroxisomal biogenesis factor 3 [K13336]
* Pex19 (118509332): peroxisomal biogenesis factor 19 [K13337]
* Pmp70 (118506099): ATP-binding cassette sub-family D member 3 [K05677; EC 7.6.2.4]
* Pex1 (118507237): peroxisome biogenesis factor 1 isoform X1 [K13338; EC 3.6.4.-]
* Pex6 (118505619): peroxisome assembly factor 2 [K13339; EC 3.6.4.-]
* Pex7 (118509474): peroxisomal targeting signal 2 receptor isoform X1 [K13341]
* Pex5 (118513293): peroxisomal targeting signal 1 receptor [K13342]
* Pex14 (118511280): peroxisomal membrane protein PEX14 isoform X1 [K13343]
* 118511195: probable peroxisomal membrane protein PEX13 [K13344]
* 118517338: probable peroxisomal membrane protein PEX13 [K13344]
* Pex12 (118506015): peroxisome assembly protein 12 [K13345]
* Pex10 (118511073): peroxisome biogenesis factor 10 [K13346; EC 2.3.2.27]
* Pex2 (118504852): peroxisome biogenesis factor 2 [K06664; EC 2.3.2.27, 2.3.2.36]
* 118510523: PXMP2/4 family protein 3 [K13347]
* 118506476: mpv17-like protein 2 [K13348]
* Mpv17 (118507696): protein Mpv17 [K13348]
* 118508053: mpv17-like protein 2 [K13348]
* 118511200: mpv17-like protein [K13348]
* 118517335: mpv17-like protein [K13348]
* 118517725: mpv17-like protein [K13348]
* 118503364: mpv17-like protein [K13349]
* 118506872: mpv17-like protein [K13349]
* Pex11ab (118514006): peroxisomal membrane protein 11A [K13352]
* 118505427: peroxisomal membrane protein 11C-like [K13353]
* PMP34 (118512178): peroxisomal membrane protein PMP34 [K13354]
* Hacl (118506300): 2-hydroxyacyl-CoA lyase 1 [K12261; EC 4.1.2.63]
* Amacr (118512597): alpha-methylacyl-CoA racemase [K01796; EC 5.1.99.4]
* 118503389: probable peroxisomal acyl-coenzyme A oxidase 1 [K00232; EC 1.3.3.6]
* 118503390: probable peroxisomal acyl-coenzyme A oxidase 1 [K00232; EC 1.3.3.6]
* 118508200: peroxisomal acyl-coenzyme A oxidase 3-like [K00232; EC 1.3.3.6]
* 118513835: peroxisomal acyl-coenzyme A oxidase 3 [K00232; EC 1.3.3.6]
* Acox3 (118513926): peroxisomal acyl-coenzyme A oxidase 3 [K00232; EC 1.3.3.6]
* 118512713: peroxisomal multifunctional enzyme type 2-like isoform X1 [K12405; EC 1.1.1.-, 4.2.1.107, 4.2.1.119]
* ScpX (118514080): non-specific lipid-transfer protein [K08764; EC 2.3.1.176]
* 118504976: delta(3,5)-Delta(2,4)-dienoyl-CoA isomerase, mitochondrial [K12663; EC 5.3.3.21]
* ABCD (118505581): ATP-binding cassette sub-family D member [K05676; EC 7.6.2.4]
* Acsl (118507060): long-chain-fatty-acid--CoA ligase 3 isoform X1 [K01897; EC 6.2.1.3]
* 118507454: long-chain-fatty-acid--CoA ligase 1 isoform X1 [K01897; EC 6.2.1.3]
* Dci (118509247): enoyl-CoA delta isomerase 2 [K13239; EC 5.3.3.8]
* 118509054: LOW QUALITY PROTEIN: nucleoside diphosphate-linked moiety X motif 19-like [K13355; EC 3.6.1.77]
* 118509055: nucleoside diphosphate-linked moiety X motif 19-like [K13355; EC 3.6.1.77]
* 118513322: carnitine O-acetyltransferase-like [K00624; EC 2.3.1.7]
* 118508480: peroxisomal carnitine O-octanoyltransferase [K05940; EC 2.3.1.137]
* Dhap-at (118506600): dihydroxyacetone phosphate acyltransferase [K00649; EC 2.3.1.42]
* Agps (118507906): alkyldihydroxyacetonephosphate synthase [K00803; EC 2.5.1.26]
* 118503567: putative fatty acyl-CoA reductase CG5065 isoform X1 [K13356; EC 1.2.1.84]
* 118504084: fatty acyl-CoA reductase wat [K13356; EC 1.2.1.84]
* 118505043: putative fatty acyl-CoA reductase CG5065 [K13356; EC 1.2.1.84]
* 118505963: fatty acyl-CoA reductase wat [K13356; EC 1.2.1.84]
* 118506542: fatty acyl-CoA reductase 1-like [K13356; EC 1.2.1.84]
* 118507078: putative fatty acyl-CoA reductase CG5065 [K13356; EC 1.2.1.84]
* 118507083: putative fatty acyl-CoA reductase CG8306 [K13356; EC 1.2.1.84]
* 118508125: fatty acyl-CoA reductase wat-like [K13356; EC 1.2.1.84]
* 118508132: fatty acyl-CoA reductase wat-like [K13356; EC 1.2.1.84]
* 118512343: putative fatty acyl-CoA reductase CG5065 [K13356; EC 1.2.1.84]
* 118512347: fatty acyl-CoA reductase 1-like [K13356; EC 1.2.1.84]
* 118512908: fatty acyl-CoA reductase 1 [K13356; EC 1.2.1.84]
* 118513039: LOW QUALITY PROTEIN: fatty acyl-CoA reductase wat-like [K13356; EC 1.2.1.84]
* 118517455: putative fatty acyl-CoA reductase CG5065 [K13356; EC 1.2.1.84]
* 118509278: mevalonate kinase-like isoform X1 [K00869; EC 2.7.1.36]
* 118515243: mevalonate kinase-like [K00869; EC 2.7.1.36]
* 118517364: probable phosphomevalonate kinase [K13273; EC 2.7.4.2]
* 118517371: probable phosphomevalonate kinase [K13273; EC 2.7.4.2]
* 118503314: serine--pyruvate aminotransferase, mitochondrial-like [K00830; EC 2.6.1.44, 2.6.1.45, 2.6.1.51]
* Agxt (118504832): serine--pyruvate aminotransferase, mitochondrial [K00830; EC 2.6.1.44, 2.6.1.45, 2.6.1.51]
* 118505292: D-aspartate oxidase-like isoform X1 [K00273; EC 1.4.3.3]
* 118517184: D-aspartate oxidase-like isoform X1 [K00273; EC 1.4.3.3]
* Daao2 (118517591): D-amino-acid oxidase [K00273; EC 1.4.3.3]
* Daao1 (118509731): D-aspartate oxidase [K00272; EC 1.4.3.1]
* 118504760: isocitrate dehydrogenase [NADP], mitochondrial-like isoform X1 [K00031; EC 1.1.1.42]
* Idh (118514265): isocitrate dehydrogenase [NADP] cytoplasmic [K00031; EC 1.1.1.42]
* 118511770: hydroxymethylglutaryl-CoA lyase, mitochondrial [K01640; EC 4.1.3.4]
* 118503663: hydroxyacid oxidase 1-like [K11517; EC 1.1.3.15]
* Hao (118507220): peroxisomal (S)-2-hydroxy-acid oxidase GLO1 [K11517; EC 1.1.3.15]
* 118511904: catalase-like [K03781; EC 1.11.1.6]
* Prx5 (118505251): peroxiredoxin-5, mitochondrial [K11187; EC 1.11.1.24]
* 118507932: superoxide dismutase [Cu-Zn]-like [K04565; EC 1.15.1.1]
* Sod3 (118511985): superoxide dismutase [Cu-Zn], chloroplastic [K04565; EC 1.15.1.1]
* 118512195: superoxide dismutase [Cu-Zn] [K04565; EC 1.15.1.1]
* 118517652: superoxide dismutase [Cu-Zn]-like [K04565; EC 1.15.1.1]
* Sod2 (118506033): superoxide dismutase [Mn], mitochondrial [K04564; EC 1.15.1.1]
* 118503772: peroxiredoxin 1 [K13279; EC 1.11.1.24]
* 118511287: xanthine dehydrogenase 1-like [K00106; EC 1.17.1.4, 1.17.3.2]
* 118511288: xanthine dehydrogenase-like [K00106; EC 1.17.1.4, 1.17.3.2]
* 118511290: xanthine dehydrogenase/oxidase-like isoform X1 [K00106; EC 1.17.1.4, 1.17.3.2]
* 118511291: xanthine dehydrogenase-like [K00106; EC 1.17.1.4, 1.17.3.2]
* 118511292: xanthine dehydrogenase-like [K00106; EC 1.17.1.4, 1.17.3.2]
* 118512788: xanthine dehydrogenase 1-like [K00106; EC 1.17.1.4, 1.17.3.2]
* 118512789: xanthine dehydrogenase-like [K00106; EC 1.17.1.4, 1.17.3.2]
* ry (118514074): xanthine dehydrogenase [K00106; EC 1.17.1.4, 1.17.3.2]
* 118514075: xanthine dehydrogenase-like [K00106; EC 1.17.1.4, 1.17.3.2]
* Dhrs4 (118513240): dehydrogenase/reductase SDR family member 4 [K11147; EC 1.1.-.-]

The pathway described above: Peroxisome - Anopheles stephensi (Asian malaria mosquito)
KEGG pathway aste04146
Class: Cellular Processes > Transport and catabolism
